Junctional Epidermolysis Bullosa 5A, Intermediate
Mus musculus, Rat Genome Database disease ontology annotations

Identifier: DOID:9003431
Synonyms: intermediate junctional epidermolysis bullosa 5A; JEB5A; Junctional Epidermolysis Bullosa 5A, Generalized Intermediate; Junctional Epidermolysis Bullosa 5A, Intermediate; Junctional Epidermolysis Bullosa 5A, Non-Herlitz Type
Parent terms: is a junctional epidermolysis bullosa non-Herlitz type
Evidence codes: ISO sequence orthology

Genes annotated directly (1):
- Itgb4 (integrin beta 4): ISO from OMIM; ISO from ClinVar PMID:11251584
